Peptidoglycan recycling in Reyranella soli

Class: Cell wall biogenesis. Proteins placed by automatic annotation (unreviewed entries).

Member: anhydro-N-acetylmuramic acid kinase (EC 2.7.1.170). Genes: anmK (RSO01_08550, A0A512N3X0)
  1,6-anhydro-N-acetyl-beta-muramate + ATP + H2O = N-acetyl-D-muramate 6-phosphate + ADP + H(+) [RHEA:24952]
